Pathway: Nonribosomal peptide structures - Idiomarina piscisalsi
KEGG pathway ipi01054
Organism: Idiomarina piscisalsi (Prokaryotes > Bacteria > other Gammaproteobacteria > Idiomarina)
Derived from the reference map by orthology, which does not show that the pathway is active here.
Class: Metabolism > Metabolism of terpenoids and polyketides

## Genes
CEW91_04140: aspartate/glutamate racemase [K01779; EC 5.1.1.13]

## Compounds on the reference map, across all species
L-Serine; Viomycin; Bleomycin B2; Microcystin LR; Gramicidin S; Pristinamycin IA; Mycosubtilin; Tyrocidine; Fengycin; Surfactin; Lichenysin D; Iturin A; Bacillomycin D; Syringomycin; Bacitracin A; Aminomalonyl-[acp]; Colibactin
